MapMan bin: RNA processing > RNA modification > mRNA methylation > N6-methylated AMP degradation > N6-methylated-AMP deaminase (MAPDA/ADAL)
Species: Fragaria vesca
Database: MapMan bin assignment (PLAZA 5.0)
Identifier: 16.5.8.4.1
Parent bin: RNA processing > RNA modification > mRNA methylation > N6-methylated AMP degradation

Genes assigned to this bin (1):
- FvH4_3g02490
